Organism: Macaca mulatta

Receptors in cell-cell communication lists:
1. FLT1: listed by ConnectomeDB2025; inferred from the human pair; PMID 9751730
2. NRP1: listed by ConnectomeDB2025; inferred from the human pair; PMID 10409677

Ligand: VEGFB